Ribosome biogenesis in eukaryotes - Legionella micdadei
KEGG pathway tmc03008
Organism: Legionella micdadei (Prokaryotes > Bacteria > other Gammaproteobacteria > Legionella)
Genes are placed on KEGG's reference pathway by orthology. The organism may not use every step.
Class: Genetic Information Processing > Translation

Genes
* rnc (LMI_2334): Ribonuclease 3 [K03685; EC 3.1.26.3]
* orn (LMI_2855): oligoribonuclease [K13288; EC 3.1.-.-]
